Path2Models BMID000000140988: Folate biosynthesis
Organism: Postia placenta (strain ATCC 44394 / Madison 698-R)
1 reaction and 1 gene.
The model assigns no subsystems; reactions are grouped by the KEGG pathway of their KEGG reaction, so a group may be only a fragment of its pathway. Arrows are two-way because the pipeline did not curate directions.

1. R09395
   cyclic pyranopterin monophosphate hydrate + 2 a sulfur acceptor <=> Molybdopterin  (intracellular)
   Genes: POSPLDRAFT_27662